Protein lipoylation via endogenous pathway in Pseudomonas flexibilis

Class: Protein modification. Proteins placed by automatic annotation (unreviewed entries).

Sub-pathway: protein N(6)-(lipoyl)lysine from octanoyl-[acyl-carrier-protein]
Step 1 of 2: lipoyl(octanoyl) transferase (EC 2.3.1.181). Genes: lipB (PT85_09750, A0A0B3BJ21)
  octanoyl-[ACP] + L-lysyl-[protein] = N(6)-octanoyl-L-lysyl-[protein] + holo-[ACP] + H(+) [RHEA:17665]
Step 2 of 2: lipoyl synthase (EC 2.8.1.8). Genes: lipA (PT85_09745, A0A0B2D8F3)
  [[Fe-S] cluster scaffold protein carrying a second [4Fe-4S](2+) cluster] + N(6)-octanoyl-L-lysyl-[protein] + 2 oxidized [2Fe-2S]-[ferredoxin] + 2 S-adenosyl-L-methionine + 4 H(+) = [[Fe-S] cluster scaffold protein] + N(6)-[(R)-dihydrolipoyl]-L-lysyl-[protein] + 4 Fe(3+) + 2 hydrogen sulfide + 2 5'-deoxyadenosine + 2 L-methionine + 2 reduced [2Fe-2S]-[ferredoxin] [RHEA:16585]
